C21-steroid hormone metabolism in Aquarana catesbeiana

Class: Lipid metabolism. Proteins placed by automatic annotation (unreviewed entries).

Member: cholesterol monooxygenase (side-chain-cleaving) (EC 1.14.15.6). Genes: CYP11A1 (B8Y9U1)
  6 reduced [adrenodoxin] + cholesterol + 3 O2 + 6 H(+) = 4-methylpentanal + pregnenolone + 6 oxidized [adrenodoxin] + 4 H2O [RHEA:35739]
